Organism: Mus musculus (translated from human by orthology)

Regulation collected from pathway and interaction resources:
- Rac2 inhibits [this gene product] [HINT, HPRD, SPIKE, Wang; PMID 19363480, 21107423, 36114192, 9417078, 16189514]
- Signalling regulators without a cited paper, each inhibits [this gene product]: Rac2, Rac3 [Wang]
- Ar (Androgen receptor) regulates transcription of [this gene product] [HTRIdb; PMID 20610535]
- Binding partners, no direction known: Abi1 [HINT, IntAct, SPIKE; PMID 15048123, 26496610]; Fmr1 [HPRD, Lit-BM-17, SPIKE; PMID 11438699]; Gas7 [DOMINO, SPIKE; PMID 16055720]; Nckap1 [DIP, HINT, IntAct, Lit-BM-17, Wang; PMID 19363480, 21107423, 15294869, 15296760, 24439376, 33961781, 35271311, 36114192]

Target: Cyfip1
Identifier: Q7TMB8
Protein name: Cytoplasmic FMR1-interacting protein 1